beta-Alanine metabolism - Microbacterium oleivorans
KEGG pathway moo00410
Organism: Microbacterium oleivorans (Prokaryotes > Bacteria > Actinomycetota > Microbacterium)
Derived from the reference map by orthology, which does not show that the pathway is active here.
Class: Metabolism > Metabolism of other amino acids

Reactions:
* Propanoyl-CoA <=> Propenoyl-CoA. Propanoyl-CoA + Oxygen <=> Propenoyl-CoA + Hydrogen peroxide (R12356, EC 1.3.3.6). Catalysed by acyl-CoA oxidase: mmgC_2 (BWL13_00192).
* Propenoyl-CoA <=> 3-Hydroxypropionyl-CoA. 3-Hydroxypropionyl-CoA <=> Propenoyl-CoA + H2O (R03045, EC 4.2.1.17). Catalysed by enoyl-CoA hydratase: echA8_1 (BWL13_02550).
* 3-Oxopropanoate => Acetyl-CoA. 3-Oxopropanoate + CoA + NAD+ <=> Acetyl-CoA + CO2 + NADH + H+ (R00705, EC 1.2.1.18, 1.2.1.27). Catalysed by malonate-semialdehyde dehydrogenase (acetylating) / methylmalonate-semialdehyde dehydrogenase: bauC (BWL13_00153).
* 3-Oxopropanoate => Acetyl-CoA. 3-Oxopropanoate + CoA + NADP+ <=> Acetyl-CoA + CO2 + NADPH + H+ (R00706, EC 1.2.1.18). Catalysed by malonate-semialdehyde dehydrogenase (acetylating) / methylmalonate-semialdehyde dehydrogenase: bauC.
* beta-Alanine <=> 3-Oxopropanoate. beta-Alanine + 2-Oxoglutarate <=> 3-Oxopropanoate + L-Glutamate (R00908, EC 2.6.1.19). Catalysed by 4-aminobutyrate aminotransferase / (S)-3-amino-2-methylpropionate transaminase / 5-aminovalerate transaminase: gabT (BWL13_00678).
